# Redox homeostasis > tocopherol biosynthesis > 4-hydroxyphenylpyruvate dioxygenase (HPPD)

Organism: Calamus simplicifolius
Source: MapMan bin assignment (PLAZA 5.0)

Genes assigned to this bin (2):
- CALSI_Maker00013283
- CALSI_Maker00033801

Identifier: 10.6.2
Parent bin: Redox homeostasis > tocopherol biosynthesis
